A KEGG organism pathway
Organism: Congregibacter variabilis (Prokaryotes > Bacteria > other Gammaproteobacteria > Congregibacter)
Derived from the reference map by orthology, which does not show that the pathway is active here.

Reaction sequence 1:
(1) Pyruvate + Thiamin diphosphate => 2-(alpha-Hydroxyethyl)thiamine diphosphate. Pyruvate + Thiamin diphosphate <=> 2-(alpha-Hydroxyethyl)thiamine diphosphate + CO2 (R00014, EC 1.2.4.1). Catalysed by pyruvate dehydrogenase E1 component: aceE (R0135_16750).
(2) 2-(alpha-Hydroxyethyl)thiamine diphosphate + Enzyme N6-(lipoyl)lysine <=> [Dihydrolipoyllysine-residue acetyltransferase] S-acetyldihydrolipoyllysine + Thiamin diphosphate (R03270, EC 1.2.4.1). Catalysed by pyruvate dehydrogenase E1 component: aceE.
(3) [Dihydrolipoyllysine-residue acetyltransferase] S-acetyldihydrolipoyllysine <=> Acetyl-CoA + Enzyme N6-(dihydrolipoyl)lysine. Acetyl-CoA + Enzyme N6-(dihydrolipoyl)lysine <=> CoA + [Dihydrolipoyllysine-residue acetyltransferase] S-acetyldihydrolipoyllysine (R02569, EC 2.3.1.12). Catalysed by pyruvate dehydrogenase E2 component (dihydrolipoyllysine-residue acetyltransferase): aceF (R0135_16755).
- Alternative to steps 1-3: Pyruvate => Acetyl-CoA. Pyruvate + CoA + NAD+ <=> Acetyl-CoA + CO2 + NADH + H+ (R00209, EC 1.2.1.104). Catalysed by pyruvate dehydrogenase E1 component: aceE; dihydrolipoyl dehydrogenase: lpdA (R0135_02270); pyruvate dehydrogenase E2 component (dihydrolipoyllysine-residue acetyltransferase): aceF. Alternatively: 2 Reduced ferredoxin + Acetyl-CoA + CO2 + 2 H+ <=> 2 Oxidized ferredoxin + Pyruvate + CoA (R01196, EC 1.2.7.1, 1.2.7.11). Catalysed by 2-oxoglutarate/2-oxoacid ferredoxin oxidoreductase subunit alpha: R0135_08105, R0135_10165; 2-oxoglutarate/2-oxoacid ferredoxin oxidoreductase subunit beta: R0135_08100, R0135_10160; pyruvate-ferredoxin/flavodoxin oxidoreductase: nifJ (R0135_06250). Alternatively: Pyruvate + CoA + Oxidized flavodoxin <=> Acetyl-CoA + CO2 + Reduced flavodoxin (R10866, EC 1.2.8.1). Catalysed by pyruvate-ferredoxin/flavodoxin oxidoreductase: nifJ.
(4) Enzyme N6-(dihydrolipoyl)lysine <=> Enzyme N6-(lipoyl)lysine. Enzyme N6-(dihydrolipoyl)lysine + NAD+ <=> Enzyme N6-(lipoyl)lysine + NADH + H+ (R07618, EC 1.8.1.4). Catalysed by dihydrolipoyl dehydrogenase: lpdA.

Reaction sequence 2:
(1) Phosphoenolpyruvate + CO2 => Oxaloacetate. Orthophosphate + Oxaloacetate <=> H2O + Phosphoenolpyruvate + CO2 (R00345, EC 4.1.1.31). Catalysed by phosphoenolpyruvate carboxylase: ppc (R0135_05160).
(2) Oxaloacetate <=> (S)-Malate. (S)-Malate + NAD+ <=> Oxaloacetate + NADH + H+ (R00342, EC 1.1.1.37). Catalysed by malate dehydrogenase: R0135_02115.

Reaction sequence 3:
(1) (S)-Malate <=> Pyruvate + CO2. (S)-Malate + NADP+ <=> Pyruvate + CO2 + NADPH + H+ (R00216, EC 1.1.1.40). Catalysed by malate dehydrogenase (oxaloacetate-decarboxylating)(NADP+): R0135_05210.
(2) Pyruvate <=> Phosphoenolpyruvate. ATP + Pyruvate + Orthophosphate <=> AMP + Phosphoenolpyruvate + Diphosphate (R00206, EC 2.7.9.1). Catalysed by pyruvate, orthophosphate dikinase: ppdK (R0135_05285).

Further reactions:
- Pyruvate <=> Phosphoenolpyruvate. ATP + Pyruvate + H2O <=> AMP + Phosphoenolpyruvate + Orthophosphate (R00199, EC 2.7.9.2). Catalysed by pyruvate, water dikinase: ppsA (R0135_15350).
- Phosphoenolpyruvate => Pyruvate. ATP + Pyruvate <=> ADP + Phosphoenolpyruvate (R00200, EC 2.7.1.40). Catalysed by pyruvate kinase: pyk (R0135_11045).
- Acetate <=> Acetyl adenylate. ATP + Acetate <=> Diphosphate + Acetyl adenylate (R00316, EC 6.2.1.1). Catalysed by acetyl-CoA synthetase: acs (R0135_08655).
- Acetyl adenylate <=> Acetyl-CoA. Acetyl adenylate + CoA <=> AMP + Acetyl-CoA (R00236, EC 6.2.1.1). Catalysed by acetyl-CoA synthetase: acs.
- Acetyl-CoA => Acetoacetyl-CoA. 2 Acetyl-CoA <=> CoA + Acetoacetyl-CoA (R00238, EC 2.3.1.9). Catalysed by acetyl-CoA C-acetyltransferase: R0135_00330, R0135_03970, R0135_04435, R0135_05075, R0135_11080, R0135_11085.
- Acetyl-CoA => (S)-Malate. (S)-Malate + CoA <=> Acetyl-CoA + H2O + Glyoxylate (R00472, EC 2.3.3.9). Catalysed by malate synthase: R0135_07125.
- Acetyl-CoA => Malonyl-CoA. ATP + Acetyl-CoA + HCO3- <=> ADP + Orthophosphate + Malonyl-CoA (R00742, EC 6.4.1.2). Catalysed by acetyl-CoA carboxylase, biotin carboxylase subunit: accC (R0135_14580); acetyl-CoA carboxylase carboxyl transferase subunit alpha: R0135_05410; acetyl-CoA carboxylase biotin carboxyl carrier protein: accB (R0135_14585).
- Acetyl-CoA => alpha-Isopropylmalate. alpha-Isopropylmalate + CoA <=> Acetyl-CoA + 3-Methyl-2-oxobutanoic acid + H2O (R01213, EC 2.3.3.13). Catalysed by 2-isopropylmalate synthase: leuA (R0135_12045).
- Oxaloacetate <=> Phosphoenolpyruvate. ATP + Oxaloacetate <=> ADP + Phosphoenolpyruvate + CO2 (R00341, EC 4.1.1.49). Catalysed by phosphoenolpyruvate carboxykinase (ATP): R0135_09500.
- Phosphoenolpyruvate => Pyruvate. Nucleoside triphosphate + Pyruvate <=> NDP + Phosphoenolpyruvate (R02320, EC 2.7.1.40). Catalysed by pyruvate kinase: pyk.
- Oxaloacetate => Pyruvate. Oxaloacetate + 2 Sodium cation <=> Pyruvate + CO2 + 2 Sodium cation (R12212, EC 7.2.4.2). Catalysed by oxaloacetate decarboxylase (Na+ extruding) subunit alpha: oadA (R0135_05420); oxaloacetate decarboxylase (Na+ extruding) subunit gamma: R0135_05425; carboxybiotin decarboxylase: R0135_05415.
- (S)-Malate <=> Fumarate. (S)-Malate <=> Fumarate + H2O (R01082, EC 4.2.1.2). Catalysed by fumarate hydratase, class I: R0135_16950.
- Fumarate => Succinate. Quinone + Succinate <=> Hydroquinone + Fumarate (R02164, EC 1.3.5.1). Catalysed by succinate dehydrogenase flavoprotein subunit: R0135_08265; succinate dehydrogenase iron-sulfur subunit: R0135_08260; succinate dehydrogenase subunit C: R0135_08270.
- Acetaldehyde <=> Acetate. Acetaldehyde + NAD+ + H2O <=> Acetate + NADH + H+ (R00710, EC 1.2.1.3). Catalysed by aldehyde dehydrogenase (NAD+): R0135_01945.
- Ethanol <=> Acetaldehyde. Ethanol + NAD+ <=> Acetaldehyde + NADH + H+ (R00754, EC 1.1.1.1). Catalysed by S-(hydroxymethyl)glutathione dehydrogenase / alcohol dehydrogenase: R0135_00320.
- (R)-S-Lactoylglutathione => (R)-Lactate. (R)-S-Lactoylglutathione + H2O <=> Glutathione + (R)-Lactate (R01736, EC 3.1.2.6). Catalysed by hydroxyacylglutathione hydrolase: gloB (R0135_02940), R0135_14795.
- (R)-S-Lactoylglutathione <=> Methylglyoxal. (R)-S-Lactoylglutathione <=> Glutathione + Methylglyoxal (R02530, EC 4.4.1.5). Catalysed by lactoylglutathione lyase: R0135_12240.

Other genes on the map:
- R0135_08195: L-lactate dehydrogenase [K29125; EC 1.1.5.15]

This pathway is Pyruvate metabolism - Congregibacter variabilis.
KEGG pathway cvb00620
Class: Metabolism > Carbohydrate metabolism

Modules complete in this genome:
- CAM (Crassulacean acid metabolism), dark (M00168)
- Pyruvate oxidation, pyruvate => acetyl-CoA (M00307)
- CAM (Crassulacean acid metabolism), light (M00169)
